ARL13B: predicted functional interactions
Reactome functional interaction network. Organism: Homo sapiens.

- ARL13B has a predicted functional interaction (classifier score) with ARL3 (0.95), ARL6 (0.90), IFT27 (0.90), IFT46 (0.89), IFT52 (0.89).